Alpha-ribazole biosynthesis in Methylobacter tundripaludum

Class: Nucleoside biosynthesis. Proteins placed by automatic annotation (unreviewed entries).

Sub-pathway: alpha-ribazole from 5,6-dimethylbenzimidazole
Step 1 of 2: nicotinate-nucleotide--dimethylbenzimidazole phosphoribosyltransferase (EC 2.4.2.21). Genes: cobT (B0F88_101295, A0A2S6H8F7)
  5,6-dimethylbenzimidazole + nicotinate beta-D-ribonucleotide = alpha-ribazole 5'-phosphate + nicotinate + H(+) [RHEA:11196]
